Arginine and proline metabolism in Thioclava atlantica 13D2W 2
Subsystem of EMBL GEMs Thioclava atlantica 13D2W 2, a genome-scale metabolic model of Thioclava atlantica 13D2W 2. It holds 33 reactions and 31 genes.
The model file names no subsystems; reactions are grouped by the subsystem or pathway that their identifiers have in BiGG, VMH, KEGG or MetaCyc, so a group may be only a fragment of its pathway.

reaction | equation | compartment | EC | gene rule | PMID
Acetylornithine deacetylase | N2-Acetyl-L-ornithine + H2O => Acetate + Ornithine | cytosol | 3.5.1.16 | WP_038147782.1 | -
Ornithine carbamoyltransferase | Carbamoyl phosphate + Ornithine <=> L-Citrulline + H+ + Phosphate | cytosol | 2.1.3.3 | WP_038142523.1 | -
Argininosuccinate synthase | L-Aspartate + ATP + L-Citrulline => AMP + N(omega)-(L-Arginino)succinate + H+ + Diphosphate | cytosol | 6.3.4.5 | WP_038145214.1 or WP_038145534.1 | -
Argininosuccinate lyase | N(omega)-(L-Arginino)succinate <=> L-Arginine + Fumarate | cytosol | 4.3.2.1 | WP_038144246.1 | -
Arginine succinyltransferase | L-Arginine + Succinyl-CoA => Coenzyme A + H+ + N2-Succinyl-L-arginine | cytosol | 2.3.1.109 | - | -
Succinylarginine dihydrolase | 2 H+ + 2 H2O + N2-Succinyl-L-arginine => CO2 + 2 Ammonium + N2-Succinyl-L-ornithine | cytosol | 3.5.3.23 | WP_038142522.1 | -
Succinylornithine transaminase | 2-Oxoglutarate + N2-Succinyl-L-ornithine => L-Glutamate + N2-Succinyl-L-glutamate 5-semialdehyde | cytosol | 2.6.1.81 | WP_038142522.1 | -
N-acetylglutamate synthase | Acetyl-CoA + L-Glutamate => N-Acetyl-L-glutamate + Coenzyme A + H+ | cytosol | 2.3.1.1 | WP_081874921.1 | -
Acetylglutamate kinase | N-Acetyl-L-glutamate + ATP => N-Acetyl-L-glutamyl 5-phosphate + ADP | cytosol | 2.7.2.8 | WP_038144662.1 | -
N-acetyl-g-glutamyl-phosphate reductase | N-Acetyl-L-glutamate 5-semialdehyde + Nicotinamide adenine dinucleotide phosphate + Phosphate <=> N-Acetyl-L-glutamyl 5-phosphate + H+ + Nicotinamide adenine dinucleotide phosphate - reduced | cytosol | 1.2.1.38 | - | -
Acetylornithine transaminase | N2-Acetyl-L-ornithine + 2-Oxoglutarate <=> N-Acetyl-L-glutamate 5-semialdehyde + L-Glutamate | cytosol | 2.6.1.11 | WP_038142522.1 | -
N-acetylornithine deacetylase | N-Acetyl-L-glutamate 5-semialdehyde + H2O => Acetate + L-Glutamate 5-semialdehyde | cytosol | - | WP_038147782.1 | -
L-glutamate 5-semialdehyde dehydratase (spontaneous) | L-Glutamate 5-semialdehyde => 1-Pyrroline-5-carboxylate + H+ + H2O | cytosol | - | none (spontaneous) | -
1-pyrroline-5-carboxylate dehydrogenase | 1-Pyrroline-5-carboxylate + 2 H2O + Nicotinamide adenine dinucleotide => L-Glutamate + H+ + Nicotinamide adenine dinucleotide - reduced | cytosol | 1.5.1.12 | WP_038146881.1 | -
Glutamate 5-kinase | ATP + L-Glutamate => ADP + L-Glutamate 5-phosphate | cytosol | 2.7.2.11 | WP_038148086.1 | -
Glutamate-5-semialdehyde dehydrogenase | L-Glutamate 5-phosphate + H+ + Nicotinamide adenine dinucleotide phosphate - reduced => L-Glutamate 5-semialdehyde + Nicotinamide adenine dinucleotide phosphate + Phosphate | cytosol | 1.2.1.41 | WP_038145350.1 | -
Pyrroline-5-carboxylate reductase | 1-Pyrroline-5-carboxylate + 2 H+ + Nicotinamide adenine dinucleotide phosphate - reduced => Nicotinamide adenine dinucleotide phosphate + L-Proline | cytosol | 1.5.1.2 | WP_038144177.1 | -
Proline dehydrogenase | Flavin adenine dinucleotide oxidized + L-Proline => 1-Pyrroline-5-carboxylate + Flavin adenine dinucleotide reduced + H+ | cytosol | 1.5.99.8 | WP_038146881.1 | -
Pyrroline-5-carboxylate reductase(nadh) | 1-Pyrroline-5-carboxylate + 2 H+ + Nicotinamide adenine dinucleotide - reduced => Nicotinamide adenine dinucleotide + L-Proline | cytosol | 1.5.99.8 | WP_038144177.1 | -
Succinylglutamic semialdehyde dehydrogenase | H2O + Nicotinamide adenine dinucleotide + N2-Succinyl-L-glutamate 5-semialdehyde => 2 H+ + Nicotinamide adenine dinucleotide - reduced + N2-Succinyl-L-glutamate | cytosol | 1.2.1.71 | - | -
Succinylglutamate desuccinylase | H2O + N2-Succinyl-L-glutamate => L-Glutamate + Succinate | cytosol | 3.5.1.96 | - | -
Ornithine cyclodeaminase | Ornithine => Ammonium + L-Proline | cytosol | 4.3.1.12 | WP_038143509.1 or WP_038147278.1 or WP_038148927.1 | -
Ornithine Decarboxylase | H+ + Ornithine => CO2 + Putrescine | cytosol | 4.1.1.17 | WP_038144373.1 | -
Putrescine Transaminase | 2-Oxoglutarate + Putrescine => 4-Aminobutanal + L-Glutamate | cytosol | 2.6.1.82 | - | -
Aminobutyraldehyde dehydrogenase | 4-Aminobutanal + H2O + Nicotinamide adenine dinucleotide => 4-Aminobutanoate + 2 H+ + Nicotinamide adenine dinucleotide - reduced | cytosol | 1.2.1.3 | WP_038143143.1 or WP_038144990.1 | -
4-aminobutyrate transaminase | 4-Aminobutanoate + 2-Oxoglutarate => L-Glutamate + Succinic semialdehyde | cytosol | 2.6.1.19 | WP_038142522.1 or WP_038146781.1 | -
Gamma-hydroxybutyrate dehydrogenase (NADH) | H+ + Nicotinamide adenine dinucleotide - reduced + Succinic semialdehyde <=> Gamma-hydroxybutyrate + Nicotinamide adenine dinucleotide | cytosol | 1.1.1.61 | WP_038144291.1 | -
Succinate-semialdehyde dehydrogenase (NAD) | H2O + Nicotinamide adenine dinucleotide + Succinic semialdehyde => 2 H+ + Nicotinamide adenine dinucleotide - reduced + Succinate | cytosol | 1.2.1.24 | WP_038146779.1 or WP_038148212.1 or WP_038148746.1 | -
Succinate-semialdehyde dehydrogenase (NADP) | H2O + Nicotinamide adenine dinucleotide phosphate + Succinic semialdehyde => 2 H+ + Nicotinamide adenine dinucleotide phosphate - reduced + Succinate | cytosol | 1.2.1.79 | WP_038146779.1 or WP_038147855.1 or WP_038148212.1 | -
Ornithine transaminase | 2-Oxoglutarate + Ornithine => L-Glutamate + L-Glutamate 5-semialdehyde | cytosol | 2.6.1.13 | WP_038142522.1 | -
Agmatinase | Agmatine + H2O => Putrescine + Urea | cytosol | 3.5.3.11 | WP_038143896.1 or WP_081874842.1 | -
Aminopeptidase (pro-gly) | H2O + L-Prolinylglycine => Glycine + L-Proline | cytosol | - | WP_038146187.1 or WP_038148245.1 or WP_081874799.1 | -
Carbamoyl-phosphate synthase (glutamine-hydrolysing) | 2 ATP + L-Glutamine + H2O + Bicarbonate => 2 ADP + Carbamoyl phosphate + L-Glutamate + 2 H+ + Phosphate | cytosol | 6.3.5.5 | WP_038142489.1 or WP_038142718.1 or (WP_038142489.1 and WP_038142718.1) | -

Genes: WP_038142522.1, WP_038146781.1, WP_038143143.1, WP_038144990.1, WP_038144662.1, WP_081874921.1, WP_038147782.1, WP_038143896.1, WP_081874842.1, WP_038146187.1, WP_038148245.1, WP_081874799.1, WP_038144246.1, WP_038145214.1, WP_038145534.1, WP_038142489.1, WP_038142718.1, WP_038145350.1, WP_038144291.1, WP_038148086.1, WP_038142523.1, WP_038143509.1, WP_038147278.1, WP_038148927.1, WP_038144373.1, WP_038146881.1, WP_038144177.1, WP_038146779.1, WP_038148212.1, WP_038148746.1, WP_038147855.1